Organism: Meleagris gallopavo. Proteins placed by automatic annotation (unreviewed entries).

Sub-pathway: S-adenosylmethioninamine from S-adenosyl-L-methionine
Step 1 of 1: adenosylmethionine decarboxylase (EC 4.1.1.50). Genes: AMD1 (G1NL39)
  S-adenosyl-L-methionine + H(+) = S-adenosyl 3-(methylsulfanyl)propylamine + CO2 [RHEA:15981]

Pathway: S-adenosylmethioninamine biosynthesis (amine and polyamine biosynthesis) in Meleagris gallopavo.
